A KEGG organism pathway
Organism: Chrysemys picta (western painted turtle) (Eukaryotes > Animals > Reptiles > Testudines)
Projected from a reference pathway through KEGG orthologs, so not all of it need apply to this organism.

[Genes]
- NGFR (101944126): tumor necrosis factor receptor superfamily member 16 [K02583]
- 101949178: tumor necrosis factor receptor superfamily member 16-like [K02583]
- CHRNA1 (101945020): acetylcholine receptor subunit alpha isoform X1 [K04803]
- NCAM1 (101950488): neural cell adhesion molecule 1 isoform X1 [K06491]
- NCAM2 (101951756): neural cell adhesion molecule 2 isoform X1 [K06491]
- SLAMF1 (101937150): signaling lymphocytic activation molecule family member 1 [K06536]
- FBXL12 (101953873): uncharacterized protein LOC101953873 [K06563]
- 122172117: hepatic lectin-like [K06563]
- NECTIN4 (101941673): poliovirus receptor-related 4 [K06593]
- 101944539: uncharacterized protein LOC101944539 [K10063]
- NPC1 (101935685): Niemann-Pick C1 protein [K12385]

This pathway is Virion - Ebolavirus, Lyssavirus and Morbillivirus - Chrysemys picta (western painted turtle).
KEGG pathway cpic03265
Class: Genetic Information Processing > Information processing in viruses
